L-tryptophan biosynthesis in Atlantibacter hermannii NBRC 105704

Class: Amino-acid biosynthesis. Proteins placed by automatic annotation (unreviewed entries).

Sub-pathway: L-tryptophan from chorismate
Step 1 of 5: anthranilate synthase (EC 4.1.3.27). Genes: trpE (EH105704_12_00110, H5V567)
  chorismate + L-glutamine = anthranilate + pyruvate + L-glutamate + H(+) [RHEA:21732]
Step 2 of 5: anthranilate phosphoribosyltransferase (EC 2.4.2.18); anthranilate synthase (EC 4.1.3.27). Genes: trpD (EH105704_12_00100, H5V566)
  N-(5-phospho-beta-D-ribosyl)anthranilate + diphosphate = 5-phospho-alpha-D-ribose 1-diphosphate + anthranilate [RHEA:11768]
  chorismate + L-glutamine = anthranilate + pyruvate + L-glutamate + H(+) [RHEA:21732]
Step 4 of 5: indole-3-glycerol-phosphate synthase (EC 4.1.1.48); phosphoribosylanthranilate isomerase (EC 5.3.1.24). Genes: trpCF (EH105704_12_00090, H5V565)
  1-(2-carboxyphenylamino)-1-deoxy-D-ribulose 5-phosphate + H(+) = (1S,2R)-1-C-(indol-3-yl)glycerol 3-phosphate + CO2 + H2O [RHEA:23476]
  N-(5-phospho-beta-D-ribosyl)anthranilate = 1-(2-carboxyphenylamino)-1-deoxy-D-ribulose 5-phosphate [RHEA:21540]
Step 5 of 5: tryptophan synthase (EC 4.2.1.20). Genes: trpA (EH105704_12_00070, H5V563), trpB (EH105704_12_00080, H5V564)
  (1S,2R)-1-C-(indol-3-yl)glycerol 3-phosphate + L-serine = D-glyceraldehyde 3-phosphate + L-tryptophan + H2O [RHEA:10532]
